Clusters of the STRING functional association network
Organism: Actinomadura madurae

Mixed, incl. MEDS domain, and Concanavalin A-like lectin/glucanase domain superfamily: SFN19923.1 (Permease of the drug/metabolite transporter (DMT) superfamily); SFN25076.1 (Hypothetical protein); SFO45760.1 (Anti-sigma regulatory factor (Ser/Thr protein kinase)); SFO86339.1 (Hypothetical protein); SFQ18617.1 (DNA-binding transcriptional regulator YbjK)
Mixed, incl. Steroid metabolic process, and Acyl-CoA oxidase/dehydrogenase, middle domain superfamily: SFN09148.1 (4-hydroxy-tetrahydrodipicolinate reductase); SFN86906.1 (Ketosteroid isomerase-related protein); SFN87151.1 (Acyl-CoA dehydrogenase); SFN87636.1 (Long-chain acyl-CoA synthetase); SFN87675.1 (Hypothetical protein); SFN87714.1 (Acetyl-CoA acetyltransferase); SFN87752.1 (acetyl-CoA C-acetyltransferase); SFN87792.1 (Acyl-CoA synthetase (AMP-forming)/AMP-acid ligase II); SFO22803.1 (fatty-acyl-CoA synthase); SFP17032.1 (3-oxosteroid 1-dehydrogenase); SFP17062.1 (DNA-binding transcriptional regulator, AcrR family); SFP17090.1 (3-oxoacyl-[acyl-carrier protein] reductase); SFP17456.1 (fatty-acyl-CoA synthase); SFP17490.1 (Hypothetical protein); SFP17516.1 (Uncharacterized OB-fold protein, contains Zn-ribbon domain); SFP17544.1 (acyl-CoA dehydrogenase); SFP17581.1 (MaoC like domain-containing protein); SFP17690.1 (N-terminal half of MaoC dehydratase); SFP47828.1 (NADH-FMN oxidoreductase RutF, flavin reductase (DIM6/NTAB) family); SFP47868.1 (2-hydroxy-6-oxonona-2,4-dienedioate hydrolase); SFP47901.1 (3-oxosteroid 1-dehydrogenase); SFP47942.1 (3-ketosteroid 9alpha-monooxygenase subunit B); SFP47983.1 (Acyl-CoA dehydrogenase); SFP48019.1 (2,3-dihydroxybiphenyl 1,2-dioxygenase); SFP48061.1 (3-oxo-5alpha-steroid 4-dehydrogenase); SFP48387.1 (3-ketosteroid 9alpha-monooxygenase subunit A); SFP48427.1 (3-hydroxy-9,10-secoandrosta-1,3,5(10)-triene-9, 17-dione monooxygenase); SFP65470.1 (NAD(P)-dependent dehydrogenase, short-chain alcohol dehydrogenase fami); SFP65499.1 (NAD(P)-dependent dehydrogenase, short-chain alcohol dehydrogenase fami); SFP65528.1 (enoyl-CoA hydratase); SFP65556.1 (Glutaconate CoA-transferase subunit A); SFP65590.1 (Acyl CoA:acetate/3-ketoacid CoA transferase, beta subunit); SFP65619.1 (NAD(P)H-dependent flavin oxidoreductase YrpB, nitropropane dioxygenase); SFP65647.1 (Peroxiredoxin); SFQ00200.1 (Acyl-CoA dehydrogenase); SFQ10985.1 (Steroid delta-isomerase); SFQ21145.1 (SnoaL-like domain-containing protein); SFQ21165.1 (Hypothetical protein); SFQ21190.1 (NAD(P)-dependent dehydrogenase, short-chain alcohol dehydrogenase fami); SFQ21222.1 (Sulfotransferase family protein); SFQ28826.1 (3,4-dihydroxy-9,10-secoandrosta-1,3, 5(10)-triene-9,17-dione 4,5-dioxy)
Mixed, incl. Sterol catabolic process, and Acyl-CoA dehydrogenase, C-terminal domain: SFN87151.1 (Acyl-CoA dehydrogenase); SFN87636.1 (Long-chain acyl-CoA synthetase); SFN87675.1 (Hypothetical protein); SFN87714.1 (Acetyl-CoA acetyltransferase); SFN87752.1 (acetyl-CoA C-acetyltransferase); SFN87792.1 (Acyl-CoA synthetase (AMP-forming)/AMP-acid ligase II); SFO22803.1 (fatty-acyl-CoA synthase); SFP17090.1 (3-oxoacyl-[acyl-carrier protein] reductase); SFP17456.1 (fatty-acyl-CoA synthase); SFP17490.1 (Hypothetical protein); SFP17516.1 (Uncharacterized OB-fold protein, contains Zn-ribbon domain); SFP17544.1 (acyl-CoA dehydrogenase); SFP17581.1 (MaoC like domain-containing protein); SFP17690.1 (N-terminal half of MaoC dehydratase); SFP65470.1 (NAD(P)-dependent dehydrogenase, short-chain alcohol dehydrogenase fami); SFP65499.1 (NAD(P)-dependent dehydrogenase, short-chain alcohol dehydrogenase fami); SFP65528.1 (enoyl-CoA hydratase); SFP65556.1 (Glutaconate CoA-transferase subunit A); SFP65590.1 (Acyl CoA:acetate/3-ketoacid CoA transferase, beta subunit); SFP65619.1 (NAD(P)H-dependent flavin oxidoreductase YrpB, nitropropane dioxygenase); SFP65647.1 (Peroxiredoxin); SFQ00200.1 (Acyl-CoA dehydrogenase)
Mixed, incl. 3Fe-4S ferredoxin, and Putative stress-induced transcription regulator: SFP43686.1 (Conserved protein containing a Zn-ribbon-like motif, possibly RNA-bind); SFP43720.1 (Glyoxalase/Bleomycin resistance protein/Dioxygenase superfamily protei); SFP43752.1 (Hypothetical protein); SFP43782.1 (Ferredoxin); SFQ48355.1 (Regulatory protein, tetR family); SFQ48368.1 (Acetyltransferase (GNAT) family protein); SFQ48392.1 (Alpha/beta hydrolase family protein)
Mixed, incl. Acyl-CoA dehydrogenase, C-terminal domain, and MaoC like domain: SFN87151.1 (Acyl-CoA dehydrogenase); SFN87636.1 (Long-chain acyl-CoA synthetase); SFN87675.1 (Hypothetical protein); SFN87714.1 (Acetyl-CoA acetyltransferase); SFN87752.1 (acetyl-CoA C-acetyltransferase); SFN87792.1 (Acyl-CoA synthetase (AMP-forming)/AMP-acid ligase II); SFO22803.1 (fatty-acyl-CoA synthase); SFP17090.1 (3-oxoacyl-[acyl-carrier protein] reductase); SFP17456.1 (fatty-acyl-CoA synthase); SFP17490.1 (Hypothetical protein); SFP17516.1 (Uncharacterized OB-fold protein, contains Zn-ribbon domain); SFP17544.1 (acyl-CoA dehydrogenase); SFP17581.1 (MaoC like domain-containing protein); SFP17690.1 (N-terminal half of MaoC dehydratase); SFQ00200.1 (Acyl-CoA dehydrogenase)
Mixed, incl. 3HB-oligomer hydrolase (3HBOH) , and DNA alkylation repair enzyme: SFN50559.1 (Hypothetical protein); SFN50592.1 (3-methyladenine DNA glycosylase AlkD); SFO76472.1 (Predicted arabinose efflux permease, MFS family); SFP00188.1 (Transposase InsO and inactivated derivatives); SFP17120.1 (Hypothetical protein); SFP17144.1 (Pimeloyl-ACP methyl ester carboxylesterase); SFP54977.1 (Hypothetical protein); SFQ07056.1 (Hypothetical protein); SFQ38577.1 (3HB-oligomer hydrolase (3HBOH)); SFQ49812.1 (3HB-oligomer hydrolase (3HBOH))
3HB-oligomer hydrolase (3HBOH) , and Prevention of phagosomal-lysosomal fusion: SFO76472.1 (Predicted arabinose efflux permease, MFS family); SFP54977.1 (Hypothetical protein); SFQ07056.1 (Hypothetical protein); SFQ38577.1 (3HB-oligomer hydrolase (3HBOH)); SFQ49812.1 (3HB-oligomer hydrolase (3HBOH))
Mixed, incl. VanZ-like, and Beta-lactamase: SFN29158.1 (VanZ like family protein); SFN29180.1 (CubicO group peptidase, beta-lactamase class C family); SFN29217.1 (Protein of unknown function); SFN29235.1 (DNA-binding transcriptional regulator, MarR family); SFN29251.1 (NADH dehydrogenase, FAD-containing subunit)
Mixed, incl. Phenylacetate catabolic process, and DUF35 OB-fold domain, acyl-CoA-associated: SFN87636.1 (Long-chain acyl-CoA synthetase); SFN87675.1 (Hypothetical protein); SFN87714.1 (Acetyl-CoA acetyltransferase); SFN87752.1 (acetyl-CoA C-acetyltransferase); SFN87792.1 (Acyl-CoA synthetase (AMP-forming)/AMP-acid ligase II)
Mostly uncharacterized, incl. Cysteine dioxygenase type I, and Bacterial PH domain: SFN27086.1 (Probable F420-dependent oxidoreductase, MSMEG_2516 family); SFN79192.1 (DNA-binding transcriptional regulator, LysR family); SFN79226.1 (Predicted arabinose efflux permease, MFS family); SFN79260.1 (Hypothetical protein); SFN79324.1 (PH domain-containing protein); SFO20055.1 (Predicted arabinose efflux permease, MFS family); SFO31486.1 (TAP-like protein); SFO31514.1 (Uncharacterised ACR, YkgG family COG1556); SFO31537.1 (RNA polymerase, sigma subunit, ECF family); SFO31576.1 (L-amino acid N-acyltransferase YncA); SFO50462.1 (Uncharacterized conserved protein); SFO63757.1 (Transcriptional regulator, LacI family); SFO63771.1 (Cysteine dioxygenase type I); SFP35438.1 (SnoaL-like domain-containing protein); SFP35475.1 (Hypothetical protein); SFP35510.1 (AAA ATPase domain-containing protein)
Mixed, incl. Cysteine dioxygenase type I, and Peptidase S33 tripeptidyl aminopeptidase-like, C-terminal: SFN27086.1 (Probable F420-dependent oxidoreductase, MSMEG_2516 family); SFO20055.1 (Predicted arabinose efflux permease, MFS family); SFO31486.1 (TAP-like protein); SFO50462.1 (Uncharacterized conserved protein); SFO63757.1 (Transcriptional regulator, LacI family); SFO63771.1 (Cysteine dioxygenase type I)
Mixed, incl. LUD domain, and SnoaL-like domain: SFO31514.1 (Uncharacterised ACR, YkgG family COG1556); SFO31537.1 (RNA polymerase, sigma subunit, ECF family); SFO31576.1 (L-amino acid N-acyltransferase YncA); SFP35438.1 (SnoaL-like domain-containing protein); SFP35475.1 (Hypothetical protein); SFP35510.1 (AAA ATPase domain-containing protein)
Mixed, incl. Transposase activity, and Cell projection organization: SFN14462.1 (Conserved repeat domain-containing protein); SFN16540.1 (Lipoprotein LprG); SFN16565.1 (Major Facilitator Superfamily protein); SFN16587.1 (Hypothetical protein); SFN19426.1 (Calcineurin-like phosphoesterase); SFN58363.1 (Hypothetical protein); SFN64866.1 (Cholesterol oxidase); SFN64904.1 (Alpha/beta hydrolase fold); SFN64939.1 (Predicted ATPase); SFO17412.1 (Hypothetical protein); SFO17435.1 (AAA ATPase domain-containing protein); SFO17454.1 (Tetratricopeptide repeat-containing protein); SFO17473.1 (CHAT domain-containing protein); SFO08967.1 (Hypothetical protein); SFO45626.1 (PucR C-terminal helix-turn-helix domain-containing protein); SFO45643.1 (Peptidoglycan/LPS O-acetylase OafA/YrhL, contains acyltransferase and ); SFO47230.1 (Fungalysin metallopeptidase (M36)); SFO55072.1 (DNA-binding transcriptional regulator, AcrR family); SFO67988.1 (Acyl-CoA synthetase (AMP-forming)/AMP-acid ligase II); SFO68008.1 (Predicted flavoprotein CzcO associated with the cation diffusion facil); SFO68052.1 (Cytochrome P450); SFO68073.1 (Kef-type K+ transport system, membrane component KefB); SFO75705.1 (Winged helix DNA-binding domain-containing protein); SFO78137.1 (Hypothetical protein); SFO78154.1 (Protein of unknown function); SFO78176.1 (Formin 2); SFO73831.1 (NACHT domain-containing protein); SFP11784.1 (Putative transposase of IS4/5 family); SFP25739.1 (PucR C-terminal helix-turn-helix domain-containing protein); SFP25775.1 (Putative transposase of IS4/5 family); SFP41320.1 (Transposase DDE domain-containing protein); SFP46278.1 (Hypothetical protein); SFP46308.1 (Regulatory protein, arsR family); SFP46338.1 (Cyclic nucleotide-binding domain-containing protein); SFP46365.1 (Cyclic nucleotide-binding domain-containing protein); SFP46393.1 (Geranylgeranyl diphosphate synthase, type I); SFP46424.1 (Hypothetical protein); SFP47227.1 (Germacradienol/geosmin synthase); SFP50327.1 (2-methylisoborneol synthase); SFP50358.1 (Geranyl diphosphate 2-C-methyltransferase); SFP89398.1 (Transposase DDE domain-containing protein); SFP93857.1 (WD domain-containing protein, G-beta repeat-containing protein); SFQ05901.1 (Tautomerase enzyme); SFQ05927.1 (Prolyl oligopeptidase family protein); SFQ05883.1 (DNA-binding transcriptional regulator, MarR family); SFQ22782.1 (Tetratricopeptide repeat-containing protein); SFQ30531.1 (Putative transposase of IS4/5 family); SFQ39462.1 (Hypothetical protein); SFQ40001.1 (Putative transposase of IS4/5 family); SFQ40084.1 (Putative transposase of IS4/5 family); SFQ47878.1 (Regulatory protein, luxR family); SFQ50094.1 (Tetratricopeptide repeat-containing protein)
Mixed, incl. Transposase activity, and Cell projection organization: SFN14462.1 (Conserved repeat domain-containing protein); SFN64866.1 (Cholesterol oxidase); SFN64904.1 (Alpha/beta hydrolase fold); SFN64939.1 (Predicted ATPase); SFO17412.1 (Hypothetical protein); SFO17435.1 (AAA ATPase domain-containing protein); SFO17454.1 (Tetratricopeptide repeat-containing protein); SFO17473.1 (CHAT domain-containing protein); SFO08967.1 (Hypothetical protein); SFO47230.1 (Fungalysin metallopeptidase (M36)); SFO55072.1 (DNA-binding transcriptional regulator, AcrR family); SFO67988.1 (Acyl-CoA synthetase (AMP-forming)/AMP-acid ligase II); SFO68008.1 (Predicted flavoprotein CzcO associated with the cation diffusion facil); SFO68052.1 (Cytochrome P450); SFO68073.1 (Kef-type K+ transport system, membrane component KefB); SFO75705.1 (Winged helix DNA-binding domain-containing protein); SFO78137.1 (Hypothetical protein); SFO78154.1 (Protein of unknown function); SFO78176.1 (Formin 2); SFO73831.1 (NACHT domain-containing protein); SFP11784.1 (Putative transposase of IS4/5 family); SFP25739.1 (PucR C-terminal helix-turn-helix domain-containing protein); SFP25775.1 (Putative transposase of IS4/5 family); SFP41320.1 (Transposase DDE domain-containing protein); SFP46278.1 (Hypothetical protein); SFP46308.1 (Regulatory protein, arsR family); SFP46338.1 (Cyclic nucleotide-binding domain-containing protein); SFP46365.1 (Cyclic nucleotide-binding domain-containing protein); SFP46393.1 (Geranylgeranyl diphosphate synthase, type I); SFP46424.1 (Hypothetical protein); SFP47227.1 (Germacradienol/geosmin synthase); SFP50327.1 (2-methylisoborneol synthase); SFP50358.1 (Geranyl diphosphate 2-C-methyltransferase); SFP89398.1 (Transposase DDE domain-containing protein); SFP93857.1 (WD domain-containing protein, G-beta repeat-containing protein); SFQ22782.1 (Tetratricopeptide repeat-containing protein); SFQ30531.1 (Putative transposase of IS4/5 family); SFQ39462.1 (Hypothetical protein); SFQ40001.1 (Putative transposase of IS4/5 family); SFQ40084.1 (Putative transposase of IS4/5 family); SFQ47878.1 (Regulatory protein, luxR family); SFQ50094.1 (Tetratricopeptide repeat-containing protein)
Mostly uncharacterized, incl. Cell projection organization, and NACHT domain: SFN14462.1 (Conserved repeat domain-containing protein); SFN64866.1 (Cholesterol oxidase); SFN64904.1 (Alpha/beta hydrolase fold); SFN64939.1 (Predicted ATPase); SFO17412.1 (Hypothetical protein); SFO17435.1 (AAA ATPase domain-containing protein); SFO17454.1 (Tetratricopeptide repeat-containing protein); SFO17473.1 (CHAT domain-containing protein); SFO47230.1 (Fungalysin metallopeptidase (M36)); SFO55072.1 (DNA-binding transcriptional regulator, AcrR family); SFO67988.1 (Acyl-CoA synthetase (AMP-forming)/AMP-acid ligase II); SFO68008.1 (Predicted flavoprotein CzcO associated with the cation diffusion facil); SFO68052.1 (Cytochrome P450); SFO68073.1 (Kef-type K+ transport system, membrane component KefB); SFO78137.1 (Hypothetical protein); SFO78154.1 (Protein of unknown function); SFO78176.1 (Formin 2); SFO73831.1 (NACHT domain-containing protein); SFP25739.1 (PucR C-terminal helix-turn-helix domain-containing protein); SFP50327.1 (2-methylisoborneol synthase); SFP50358.1 (Geranyl diphosphate 2-C-methyltransferase); SFP93857.1 (WD domain-containing protein, G-beta repeat-containing protein); SFQ22782.1 (Tetratricopeptide repeat-containing protein); SFQ39462.1 (Hypothetical protein); SFQ47878.1 (Regulatory protein, luxR family); SFQ50094.1 (Tetratricopeptide repeat-containing protein)
Mixed, incl. CHAT domain, and NACHT domain: SFO17412.1 (Hypothetical protein); SFO17435.1 (AAA ATPase domain-containing protein); SFO17454.1 (Tetratricopeptide repeat-containing protein); SFO17473.1 (CHAT domain-containing protein); SFO47230.1 (Fungalysin metallopeptidase (M36)); SFO67988.1 (Acyl-CoA synthetase (AMP-forming)/AMP-acid ligase II); SFO68008.1 (Predicted flavoprotein CzcO associated with the cation diffusion facil); SFO68052.1 (Cytochrome P450); SFO68073.1 (Kef-type K+ transport system, membrane component KefB); SFO73831.1 (NACHT domain-containing protein); SFP25739.1 (PucR C-terminal helix-turn-helix domain-containing protein); SFP50327.1 (2-methylisoborneol synthase); SFP50358.1 (Geranyl diphosphate 2-C-methyltransferase); SFP93857.1 (WD domain-containing protein, G-beta repeat-containing protein); SFQ22782.1 (Tetratricopeptide repeat-containing protein); SFQ50094.1 (Tetratricopeptide repeat-containing protein)
Mixed, incl. NACHT domain, and Tetratricopeptide repeat: SFO73831.1 (NACHT domain-containing protein); SFP25739.1 (PucR C-terminal helix-turn-helix domain-containing protein); SFP50327.1 (2-methylisoborneol synthase); SFP50358.1 (Geranyl diphosphate 2-C-methyltransferase); SFP93857.1 (WD domain-containing protein, G-beta repeat-containing protein); SFQ22782.1 (Tetratricopeptide repeat-containing protein); SFQ50094.1 (Tetratricopeptide repeat-containing protein)
CHAT domain, and Peptidase M4/M1, CTD superfamily: SFO17412.1 (Hypothetical protein); SFO17435.1 (AAA ATPase domain-containing protein); SFO17454.1 (Tetratricopeptide repeat-containing protein); SFO17473.1 (CHAT domain-containing protein); SFO47230.1 (Fungalysin metallopeptidase (M36))
Mixed, incl. Poly-hydroxybutyrate metabolic process, and F5/8 type C domain: SFN14462.1 (Conserved repeat domain-containing protein); SFN64866.1 (Cholesterol oxidase); SFN64904.1 (Alpha/beta hydrolase fold); SFN64939.1 (Predicted ATPase); SFO55072.1 (DNA-binding transcriptional regulator, AcrR family); SFQ47878.1 (Regulatory protein, luxR family)
Transposase activity, and Type 2A encapsulin shell protein SrpI-like: SFO08967.1 (Hypothetical protein); SFO75705.1 (Winged helix DNA-binding domain-containing protein); SFP11784.1 (Putative transposase of IS4/5 family); SFP25775.1 (Putative transposase of IS4/5 family); SFP41320.1 (Transposase DDE domain-containing protein); SFP46278.1 (Hypothetical protein); SFP46308.1 (Regulatory protein, arsR family); SFP46338.1 (Cyclic nucleotide-binding domain-containing protein); SFP46365.1 (Cyclic nucleotide-binding domain-containing protein); SFP46393.1 (Geranylgeranyl diphosphate synthase, type I); SFP46424.1 (Hypothetical protein); SFP47227.1 (Germacradienol/geosmin synthase); SFP89398.1 (Transposase DDE domain-containing protein); SFQ30531.1 (Putative transposase of IS4/5 family); SFQ40001.1 (Putative transposase of IS4/5 family); SFQ40084.1 (Putative transposase of IS4/5 family)
Putative transposase IS4/IS5 family, and DDE transposase sub-family: SFO08967.1 (Hypothetical protein); SFP25775.1 (Putative transposase of IS4/5 family); SFP89398.1 (Transposase DDE domain-containing protein); SFQ40001.1 (Putative transposase of IS4/5 family); SFQ40084.1 (Putative transposase of IS4/5 family)
Type 2A encapsulin shell protein SrpI-like, and Terpene cyclase-like 2: SFP46338.1 (Cyclic nucleotide-binding domain-containing protein); SFP46365.1 (Cyclic nucleotide-binding domain-containing protein); SFP46393.1 (Geranylgeranyl diphosphate synthase, type I); SFP46424.1 (Hypothetical protein); SFP47227.1 (Germacradienol/geosmin synthase)
Mixed, incl. Tautomerase enzyme, and LppX_LprAFG lipoprotein: SFN16540.1 (Lipoprotein LprG); SFN16565.1 (Major Facilitator Superfamily protein); SFN16587.1 (Hypothetical protein); SFN19426.1 (Calcineurin-like phosphoesterase); SFN58363.1 (Hypothetical protein); SFO45626.1 (PucR C-terminal helix-turn-helix domain-containing protein); SFO45643.1 (Peptidoglycan/LPS O-acetylase OafA/YrhL, contains acyltransferase and ); SFQ05901.1 (Tautomerase enzyme); SFQ05927.1 (Prolyl oligopeptidase family protein); SFQ05883.1 (DNA-binding transcriptional regulator, MarR family)
Mixed, incl. LppX_LprAFG lipoprotein, and Probable membrane protein MT1774/Rv1733c-like: SFN16540.1 (Lipoprotein LprG); SFN16565.1 (Major Facilitator Superfamily protein); SFN16587.1 (Hypothetical protein); SFO45626.1 (PucR C-terminal helix-turn-helix domain-containing protein); SFO45643.1 (Peptidoglycan/LPS O-acetylase OafA/YrhL, contains acyltransferase and )
Mixed, incl. Tautomerase enzyme, and Prolyl oligopeptidase family: SFN19426.1 (Calcineurin-like phosphoesterase); SFN58363.1 (Hypothetical protein); SFQ05901.1 (Tautomerase enzyme); SFQ05927.1 (Prolyl oligopeptidase family protein); SFQ05883.1 (DNA-binding transcriptional regulator, MarR family)
Mixed, incl. N-terminal of MaoC-like dehydratase, and MaoC like domain: SFP17456.1 (fatty-acyl-CoA synthase); SFP17490.1 (Hypothetical protein); SFP17516.1 (Uncharacterized OB-fold protein, contains Zn-ribbon domain); SFP17544.1 (acyl-CoA dehydrogenase); SFP17581.1 (MaoC like domain-containing protein)
Mixed, incl. TfuA-like, core, and YcaO-like domain: SFN21833.1 (Hypothetical protein); SFN21853.1 (Ribosomal protein S12 methylthiotransferase accessory factor); SFN21873.1 (Hypothetical protein); SFN21890.1 (Hypothetical protein); SFN21928.1 (MarR family protein); SFN21949.1 (Hypothetical protein); SFO21883.1 (tRNA(His) 5'-end guanylyltransferase); SFO22851.1 (Dienelactone hydrolase); SFO39709.1 (Ribosomal protein S12 methylthiotransferase accessory factor); SFO39728.1 (Hypothetical protein); SFP29382.1 (L-ascorbate metabolism protein UlaG, beta-lactamase superfamily)
Mixed, incl. TfuA-like, core, and YcaO-like domain: SFN21833.1 (Hypothetical protein); SFN21853.1 (Ribosomal protein S12 methylthiotransferase accessory factor); SFN21873.1 (Hypothetical protein); SFN21890.1 (Hypothetical protein); SFN21928.1 (MarR family protein); SFN21949.1 (Hypothetical protein)
Mixed, incl. TfuA-like, core, and YcaO-like domain: SFO21883.1 (tRNA(His) 5'-end guanylyltransferase); SFO22851.1 (Dienelactone hydrolase); SFO39709.1 (Ribosomal protein S12 methylthiotransferase accessory factor); SFO39728.1 (Hypothetical protein); SFP29382.1 (L-ascorbate metabolism protein UlaG, beta-lactamase superfamily)
Mixed, incl. Lanthionine synthetase C-like, and Lantibiotic dehydratase, N terminus: SFN16304.1 (Drug resistance transporter, EmrB/QacA subfamily); SFN16321.1 (MarR family protein); SFO38344.1 (Thiopeptide-type bacteriocin biosynthesis domain-containing protein); SFO38364.1 (Lanthionine synthetase C-like protein); SFO38387.1 (Hypothetical protein)
Mostly uncharacterized, incl. Beta-lactamase, and PucR C-terminal helix-turn-helix domain: SFN62311.1 (DNA-binding transcriptional regulator, PucR family); menC (O-succinylbenzoate synthase); SFN62382.1 (Predicted acetyltransferase, GNAT superfamily); SFN62448.1 (Glutamate carboxypeptidase); SFN62482.1 (Dipeptidyl aminopeptidase/acylaminoacyl peptidase); SFN62659.1 (CubicO group peptidase, beta-lactamase class C family); SFN62692.1 (DNA helicase IV); SFN90438.1 (Putative transcriptional regulator); SFN90467.1 (Protein of unknown function); SFN90495.1 (Hypothetical protein); SFN90525.1 (Uncharacterized membrane protein); SFN90549.1 (Predicted transcriptional regulator, ArsR family); SFO30591.1 (MFS transporter, FSR family, fosmidomycin resistance protein); SFO30615.1 (AraC-type DNA-binding protein); SFO46869.1 (NCS1 nucleoside transporter family); SFO46888.1 (PucR C-terminal helix-turn-helix domain-containing protein); SFO46910.1 (Polysaccharide deacetylase); SFO46954.1 (Hypothetical protein); SFO47826.1 (Putative glutamine amidotransferase); SFO53799.1 (Helix-turn-helix domain-containing protein); SFO53818.1 (Hypothetical protein); SFO53836.1 (Hypothetical protein); SFO53857.1 (HD domain-containing protein); SFO76350.1 (Uncharacterized conserved protein YndB, AHSA1/START domain); SFO76373.1 (Dihydrofolate reductase); SFO74174.1 (Methyltransferase domain-containing protein); SFO74193.1 (Membrane dipeptidase); SFO91403.1 (PucR C-terminal helix-turn-helix domain-containing protein); SFO91430.1 (Uncharacterized membrane protein); SFO91457.1 (DNA-binding transcriptional regulator, MarR family); selA (L-seryl-tRNA(Sec) selenium transferase); selD (Selenophosphate synthase); SFP02492.1 (Transcriptional regulator, contains XRE-family HTH domain); SFP02516.1 (MFS transporter, DHA2 family, multidrug resistance protein); SFP60878.1 (NAD(P)-dependent dehydrogenase, short-chain alcohol dehydrogenase fami); SFP60911.1 (AAA ATPase domain-containing protein); SFP55706.1 (DNA-binding transcriptional regulator, AcrR family); SFP55765.1 (D-alanyl-D-alanine carboxypeptidase); SFP93776.1 (Predicted metal-dependent enzyme of the double-stranded beta helix sup); SFP93801.1 (Pyridoxamine 5'-phosphate oxidase); SFP93832.1 (Catechol 2,3-dioxygenase); SFP94072.1 (Hypothetical protein); SFP94104.1 (Hypothetical protein); SFQ24818.1 (IgA Peptidase M64); SFQ32699.1 (Transcriptional regulator, AraC family with amidase-like domain); SFQ32723.1 (ChrR Cupin-like domain-containing protein); SFQ32771.1 (Hypothetical protein); SFQ32821.1 (Hypothetical protein); SFQ35508.1 (EamA-like transporter family protein); SFQ41345.1 (Hypothetical protein); SFQ41366.1 (TrkA-N domain-containing protein); SFQ41790.1 (Methyltransferase domain-containing protein); SFQ44778.1 (DNA-binding transcriptional regulator, PadR family); SFQ45868.1 (Hypothetical protein)
Mostly uncharacterized, incl. Beta-lactamase, and L-methylmalonyl-CoA metabolic process: SFN62311.1 (DNA-binding transcriptional regulator, PucR family); menC (O-succinylbenzoate synthase); SFN62382.1 (Predicted acetyltransferase, GNAT superfamily); SFN62448.1 (Glutamate carboxypeptidase); SFN62482.1 (Dipeptidyl aminopeptidase/acylaminoacyl peptidase); SFN62659.1 (CubicO group peptidase, beta-lactamase class C family); SFN62692.1 (DNA helicase IV); SFN90438.1 (Putative transcriptional regulator); SFN90467.1 (Protein of unknown function); SFN90495.1 (Hypothetical protein); SFN90525.1 (Uncharacterized membrane protein); SFN90549.1 (Predicted transcriptional regulator, ArsR family); SFO30591.1 (MFS transporter, FSR family, fosmidomycin resistance protein); SFO30615.1 (AraC-type DNA-binding protein); SFO46869.1 (NCS1 nucleoside transporter family); SFO46888.1 (PucR C-terminal helix-turn-helix domain-containing protein); SFO46910.1 (Polysaccharide deacetylase); SFO46954.1 (Hypothetical protein); SFO47826.1 (Putative glutamine amidotransferase); SFO76350.1 (Uncharacterized conserved protein YndB, AHSA1/START domain); SFO76373.1 (Dihydrofolate reductase); SFO74193.1 (Membrane dipeptidase); SFP02492.1 (Transcriptional regulator, contains XRE-family HTH domain); SFP02516.1 (MFS transporter, DHA2 family, multidrug resistance protein); SFP60878.1 (NAD(P)-dependent dehydrogenase, short-chain alcohol dehydrogenase fami); SFP60911.1 (AAA ATPase domain-containing protein); SFP55706.1 (DNA-binding transcriptional regulator, AcrR family); SFP55765.1 (D-alanyl-D-alanine carboxypeptidase); SFP93776.1 (Predicted metal-dependent enzyme of the double-stranded beta helix sup); SFP93801.1 (Pyridoxamine 5'-phosphate oxidase); SFP93832.1 (Catechol 2,3-dioxygenase); SFP94072.1 (Hypothetical protein); SFP94104.1 (Hypothetical protein); SFQ24818.1 (IgA Peptidase M64); SFQ32699.1 (Transcriptional regulator, AraC family with amidase-like domain); SFQ32723.1 (ChrR Cupin-like domain-containing protein); SFQ32771.1 (Hypothetical protein); SFQ32821.1 (Hypothetical protein); SFQ45868.1 (Hypothetical protein)
